Organism: Sanguibacter antarcticus. Proteins placed by automatic annotation (unreviewed entries).

Sub-pathway: XMP from IMP
Step 1 of 1: IMP dehydrogenase (EC 1.1.1.205). Genes: guaB (ATL42_1859, A0A2A9E708)
  IMP + NAD(+) + H2O = XMP + NADH + H(+) [RHEA:11708]

Pathway: XMP biosynthesis via de novo pathway (purine metabolism) in Sanguibacter antarcticus.
